A KEGG organism pathway
Organism: Haliotis rubra (blacklip abalone) (Eukaryotes > Animals > other Protostomes > Mollusks)
The steps and any description are KEGG's general ones. This genome's genes are matched to them by orthology.

## Reactions
Riboflavin => FMN. ATP + Riboflavin <=> ADP + FMN (R00549, EC 2.7.1.26). Catalysed by riboflavin kinase: 124253925.
FMN => FAD. ATP + FMN <=> Diphosphate + FAD (R00161, EC 2.7.7.2). Catalysed by FAD synthetase: 124288314.
FMN => Riboflavin. FMN + H2O <=> Riboflavin + Orthophosphate (R00548, EC 3.1.3.2). Catalysed by tartrate-resistant acid phosphatase type 5: 124257013, 124272796; low molecular weight phosphotyrosine protein phosphatase: 124262001; lysosomal acid phosphatase: 124278154, 124290444, 124290878, 124256021, 124256038, 124256039.
Riboflavin => Reduced riboflavin. Reduced riboflavin + NADP+ <=> Riboflavin + NADPH + H+ (R05707, EC 1.5.1.30). Catalysed by biliverdin reductase / flavin reductase: 124291888.
FAD => FADH2. FAD + NADPH + H+ <=> FADH2 + NADP+ (R09520, EC 1.5.1.30). Catalysed by biliverdin reductase / flavin reductase: 124291888.

The pathway described above: Riboflavin metabolism - Haliotis rubra (blacklip abalone)
KEGG pathway hrj00740
Class: Metabolism > Metabolism of cofactors and vitamins
